Organism: Chara braunii
Source: MapMan bin assignment (PLAZA 5.0)

Genes assigned to this bin (1):
- CBR_g855

MapMan bin: RNA biosynthesis > transcriptional regulation > MYB  transcription factor superfamily > transcription factor (REVEILLE)
Identifier: 15.5.2.4
Parent bin: RNA biosynthesis > transcriptional regulation > MYB  transcription factor superfamily
